A KEGG organism pathway
Organism: Actinoalloteichus fjordicus (Prokaryotes > Bacteria > Actinomycetota > Actinoalloteichus)
Derived from the reference map by orthology, which does not show that the pathway is active here.

## Reaction sequence 1
(1) L-Ornithine <=> L-Glutamate 5-semialdehyde. L-Ornithine + 2-Oxoglutarate <=> L-Glutamate 5-semialdehyde + L-Glutamate (R00667, EC 2.6.1.13). Catalysed by ornithine--oxo-acid transaminase: UA74_23625.
(2) L-Glutamate 5-semialdehyde <=> (S)-1-Pyrroline-5-carboxylate. L-Glutamate 5-semialdehyde <=> (S)-1-Pyrroline-5-carboxylate + H2O (R03314). Non-enzymatic.
(3) (S)-1-Pyrroline-5-carboxylate <=> L-Proline. L-Proline + NAD+ <=> (S)-1-Pyrroline-5-carboxylate + NADH + H+ (R01248, EC 1.5.1.2). Catalysed by pyrroline-5-carboxylate reductase: UA74_02260. Alternatively: L-Proline + NADP+ <=> (S)-1-Pyrroline-5-carboxylate + NADPH + H+ (R01251, EC 1.5.1.2). Catalysed by pyrroline-5-carboxylate reductase: UA74_02260.
(4) L-Proline => (S)-1-Pyrroline-5-carboxylate. L-Proline + Quinone <=> (S)-1-Pyrroline-5-carboxylate + Hydroquinone (R01253, EC 1.5.5.2). Catalysed by proline dehydrogenase: UA74_02255.

## Reaction sequence 2
(1) L-Glutamate => L-Glutamyl 5-phosphate. ATP + L-Glutamate <=> ADP + L-Glutamyl 5-phosphate (R00239, EC 2.7.2.11). Catalysed by glutamate 5-kinase: UA74_08220.
(2) L-Glutamyl 5-phosphate => L-Glutamate 5-semialdehyde. L-Glutamate 5-semialdehyde + Orthophosphate + NADP+ <=> L-Glutamyl 5-phosphate + NADPH + H+ (R03313, EC 1.2.1.41). Catalysed by glutamate-5-semialdehyde dehydrogenase: UA74_08235.
(3) L-Glutamate 5-semialdehyde <=> (S)-1-Pyrroline-5-carboxylate. L-Glutamate 5-semialdehyde <=> (S)-1-Pyrroline-5-carboxylate + H2O (R03314). Non-enzymatic.
(4) (S)-1-Pyrroline-5-carboxylate <=> L-Proline. Reaction R01251 (UA74_02260), as in step 3 of reaction sequence 1.

## Reaction sequence 3 (genes listed for only part of it)
(1) Putrescine => N-Acetylputrescine. Reaction R01156. No gene is listed for this step.
(2) N-Acetylputrescine => N4-Acetylaminobutanal. N-Acetylputrescine + H2O + Oxygen <=> N4-Acetylaminobutanal + Ammonia + Hydrogen peroxide (R04025, EC 1.4.3.4). Catalysed by monoamine oxidase: UA74_08520.
(3) N4-Acetylaminobutanal => 4-Acetamidobutanoate. N4-Acetylaminobutanal + NAD+ + H2O <=> 4-Acetamidobutanoate + NADH + H+ (R05050, EC 1.2.1.3). Catalysed by aldehyde dehydrogenase (NAD+): UA74_07955, UA74_13565, UA74_14380, UA74_27400.
(4) 4-Acetamidobutanoate => 4-Aminobutanoate. Reaction R01987. No gene is listed for this step.

## Reaction sequence 4 (genes listed for only part of it)
(1) L-Arginine => L-Ornithine. L-Arginine + H2O <=> L-Ornithine + Urea (R00551, EC 3.5.3.1). Catalysed by arginase: UA74_17160. Alternatively: L-Arginine + 2 H2O <=> L-Ornithine + CO2 + 2 Ammonia (R13308, EC 3.5.3.27). Catalysed by arginine dihydrolase: UA74_02660.
(2) L-Ornithine => Putrescine. Reaction R00670. No gene is listed for this step.

## Further reactions
* L-Arginine <=> Guanidinoacetate. L-Arginine + Glycine <=> L-Ornithine + Guanidinoacetate (R00565, EC 2.1.4.1). Catalysed by glycine amidinotransferase: UA74_05155.
* L-Glutamate 5-semialdehyde => L-Glutamate. L-Glutamate 5-semialdehyde + NADP+ + H2O <=> L-Glutamate + NADPH + H+ (R13148, EC 1.2.1.88). Catalysed by 1-pyrroline-5-carboxylate dehydrogenase: UA74_26485.
* N(omega)-Hydroxyarginine => Nitric oxide. 2 N(omega)-Hydroxyarginine + Reduced flavodoxin + 2 Oxygen <=> 2 L-Citrulline + 2 Nitric oxide + Oxidized flavodoxin + 2 H2O (R11713, EC 1.14.14.47). Catalysed by nitric-oxide synthase, bacterial: UA74_21255, UA74_29535.
* 4-Guanidinobutanamide => 4-Guanidinobutanoate. 4-Guanidinobutanamide + H2O <=> 4-Guanidinobutanoate + Ammonia (R03180, EC 3.5.1.4). Catalysed by amidase: UA74_10305, UA74_16875.
* 4-Aminobutanoate => 4-Guanidinobutanoate. L-Arginine + 4-Aminobutanoate <=> L-Ornithine + 4-Guanidinobutanoate (R01989, EC 2.1.4.1). Catalysed by glycine amidinotransferase: UA74_05155.
* L-Arginine => N(omega)-Hydroxyarginine. 2 L-Arginine + 2 Reduced flavodoxin + 2 Oxygen <=> 2 N(omega)-Hydroxyarginine + 2 Oxidized flavodoxin + 2 H2O (R11712, EC 1.14.14.47). Catalysed by nitric-oxide synthase, bacterial: UA74_21255, UA74_29535.
* 4-Aminobutyraldehyde => 4-Aminobutanoate. 4-Aminobutyraldehyde + NADP+ + H2O <=> 4-Aminobutanoate + NADPH + H+ (R01986, EC 1.2.1.3). Catalysed by aldehyde dehydrogenase (NAD+): UA74_07955, UA74_13565, UA74_14380, UA74_27400.
* 4-Aminobutyraldehyde => 4-Aminobutanoate. 4-Aminobutyraldehyde + NAD+ + H2O <=> 4-Aminobutanoate + NADH + H+ (R02549, EC 1.2.1.3). Catalysed by aldehyde dehydrogenase (NAD+): UA74_07955, UA74_13565, UA74_14380, UA74_27400.
* Putrescine => N-Acetylputrescine. Acetyl-CoA + Putrescine <=> CoA + N-Acetylputrescine (R01154, EC 2.3.1.57). Catalysed by diamine N-acetyltransferase: UA74_14145, UA74_17775.
* Creatinine <=> Creatine. Creatinine + H2O <=> Creatine (R01884, EC 3.5.2.10). Catalysed by creatinine amidohydrolase: UA74_10750.
* L-Glutamate 5-semialdehyde => L-Glutamate. L-Glutamate 5-semialdehyde + NAD+ + H2O <=> L-Glutamate + NADH + H+ (R00245, EC 1.2.1.88). Catalysed by 1-pyrroline-5-carboxylate dehydrogenase: UA74_26485.
* (S)-1-Pyrroline-5-carboxylate => L-Glutamate. (S)-1-Pyrroline-5-carboxylate + NAD+ + 2 H2O <=> L-Glutamate + NADH + H+ (R00707, EC 1.2.1.88). Catalysed by 1-pyrroline-5-carboxylate dehydrogenase: UA74_26485.
* L-1-Pyrroline-3-hydroxy-5-carboxylate => Hydroxyproline. Hydroxyproline + NAD+ <=> L-1-Pyrroline-3-hydroxy-5-carboxylate + NADH + H+ (R03291, EC 1.5.1.2). Catalysed by pyrroline-5-carboxylate reductase: UA74_02260.
* L-1-Pyrroline-3-hydroxy-5-carboxylate => Hydroxyproline. Hydroxyproline + NADP+ <=> L-1-Pyrroline-3-hydroxy-5-carboxylate + NADPH + H+ (R03293, EC 1.5.1.2). Catalysed by pyrroline-5-carboxylate reductase: UA74_02260.
* L-4-Hydroxyglutamate semialdehyde => L-erythro-4-Hydroxyglutamate. L-erythro-4-Hydroxyglutamate + NADH + H+ <=> L-4-Hydroxyglutamate semialdehyde + NAD+ + H2O (R05051, EC 1.2.1.88). Catalysed by 1-pyrroline-5-carboxylate dehydrogenase: UA74_26485.
* L-erythro-4-Hydroxyglutamate => (4R)-4-Hydroxy-2-oxoglutarate. L-erythro-4-Hydroxyglutamate + 2-Oxoglutarate <=> (4R)-4-Hydroxy-2-oxoglutarate + L-Glutamate (R05052, EC 2.6.1.1). Catalysed by aspartate aminotransferase: UA74_02820.
* L-1-Pyrroline-3-hydroxy-5-carboxylate => L-erythro-4-Hydroxyglutamate. L-1-Pyrroline-3-hydroxy-5-carboxylate + NAD+ + 2 H2O <=> L-erythro-4-Hydroxyglutamate + NADH + H+ (R04444, EC 1.2.1.88). Catalysed by 1-pyrroline-5-carboxylate dehydrogenase: UA74_26485.
* L-1-Pyrroline-3-hydroxy-5-carboxylate => L-erythro-4-Hydroxyglutamate. L-1-Pyrroline-3-hydroxy-5-carboxylate + NADP+ + 2 H2O <=> L-erythro-4-Hydroxyglutamate + NADPH + H+ (R04445, EC 1.2.1.88). Catalysed by 1-pyrroline-5-carboxylate dehydrogenase: UA74_26485.
* L-Proline <=> D-Proline (R01255, EC 5.1.1.4). Catalysed by proline racemase: UA74_16985.
* Peptide => L-Proline. Peptide + H2O <=> L-Proline + Peptide (R00135, EC 3.4.11.5). Catalysed by proline iminopeptidase: UA74_10370, UA74_18045.

The pathway described above: Arginine and proline metabolism - Actinoalloteichus fjordicus
KEGG pathway acad00330
Class: Metabolism > Amino acid metabolism

## Modules complete in this genome
* GABA biosynthesis, eukaryotes, putrescine => GABA (M00135)
* Proline biosynthesis, glutamate => proline (M00015)
* Proline degradation, proline => glutamate (M00970)
* Proline metabolism (M00972)
